L-phenylalanine biosynthesis in Hydrococcus rivularis NIES-593

Class: Amino-acid biosynthesis. Proteins placed by automatic annotation (unreviewed entries).

Sub-pathway: phenylpyruvate from prephenate
Step 1 of 1: prephenate dehydratase (EC 4.2.1.51). Genes: pheA (NIES593_01245, A0A1U7HT55)
  prephenate + H(+) = 3-phenylpyruvate + CO2 + H2O [RHEA:21648]
